EMBL GEMs Psychroflexus salarius DSM 25661: Energy Metabolism
Organism: Psychroflexus salarius DSM 25661
3 reactions and 1 gene.
The model file names no subsystems; reactions are grouped by the subsystem or pathway that their identifiers have in BiGG, VMH, KEGG or MetaCyc, so a group may be only a fragment of its pathway.

1. Cytochrome-c oxidase (2 protons translocated) periplasm (CYOO2pp), EC 1.9.3.1
   4 H+ [cytosol] + 0.5 O2 [cytosol] + 2 Ferrocytochrome C [cytosol] -> H2O [cytosol] + 2 H+ [periplasm] + 2 Ferricytochrome c [cytosol]

2. Cytochrome b Cytochrome c electron transfer (CYTBCYTC)
   Ferrocytochrome c C42H53FeN8O6S2 + Ferricytochrome c <-> Ferricytochrome b + Ferrocytochrome C  (cytosol)
   Genes: WP_073190508.1

3. Cytochrome b Menaquinone oxidoreductase (CYTBMQOR2pp)
   Menaquinol 8 [cytosol] + 2 Ferricytochrome b [cytosol] -> Menaquinone 8 [cytosol] + 2 H+ [periplasm] + 2 Ferrocytochrome c C42H53FeN8O6S2 [cytosol]